MapMan bin: Protein homeostasis > protein quality control > smallHsp holdase chaperone activities
Species: Trifolium pratense
Database: MapMan bin assignment (PLAZA 5.0)
Identifier: 19.1.8
Parent bin: Protein homeostasis > protein quality control
Child terms with annotated genes: Protein homeostasis > protein quality control > smallHsp holdase chaperone activities > class-C-I protein (11); Protein homeostasis > protein quality control > smallHsp holdase chaperone activities > class-PX protein (1); Protein homeostasis > protein quality control > smallHsp holdase chaperone activities > class-P protein (1); Protein homeostasis > protein quality control > smallHsp holdase chaperone activities > class-ER protein (2); Protein homeostasis > protein quality control > smallHsp holdase chaperone activities > class-C-II protein (5); Protein homeostasis > protein quality control > smallHsp holdase chaperone activities > class-C-III protein (1); Protein homeostasis > protein quality control > smallHsp holdase chaperone activities > class-C-IV protein (1); Protein homeostasis > protein quality control > smallHsp holdase chaperone activities > class-C-V protein (1); Protein homeostasis > protein quality control > smallHsp holdase chaperone activities > class-C-VI protein (1); Protein homeostasis > protein quality control > smallHsp holdase chaperone activities > class-M-I protein (1); Protein homeostasis > protein quality control > smallHsp holdase chaperone activities > class-M-II protein (1)

Protein homeostasis > protein quality control > smallHsp holdase chaperone activities > class-C-I protein (11):
TPR.G8056, TPR.G23619, TPR.G19925, TPR.G27487, TPR.G16901, TPR.G27488, TPR.G149, TPR.G16888, TPR.G16878, TPR.G16917, TPR.G27483

Protein homeostasis > protein quality control > smallHsp holdase chaperone activities > class-PX protein (1):
TPR.G8278

Protein homeostasis > protein quality control > smallHsp holdase chaperone activities > class-P protein (1):
- TPR.G28973

Protein homeostasis > protein quality control > smallHsp holdase chaperone activities > class-ER protein (2):
TPR.G16620, TPR.G16640

Protein homeostasis > protein quality control > smallHsp holdase chaperone activities > class-C-II protein (5):
- TPR.G3526
- TPR.G38923
- TPR.G38883
- TPR.G40573
- TPR.G16493

Protein homeostasis > protein quality control > smallHsp holdase chaperone activities > class-C-III protein (1):
- TPR.G16666

Protein homeostasis > protein quality control > smallHsp holdase chaperone activities > class-C-IV protein (1):
- TPR.G23247

Protein homeostasis > protein quality control > smallHsp holdase chaperone activities > class-C-V protein (1):
- TPR.G7641

Protein homeostasis > protein quality control > smallHsp holdase chaperone activities > class-C-VI protein (1):
- TPR.G36813

Protein homeostasis > protein quality control > smallHsp holdase chaperone activities > class-M-I protein (1):
TPR.G20264

Protein homeostasis > protein quality control > smallHsp holdase chaperone activities > class-M-II protein (1):
- TPR.G39368
